Phenylacetate degradation in Mycolicibacterium chitae

Class: Aromatic compound metabolism. Proteins placed by automatic annotation (unreviewed entries).

Member: phenylacetate--CoA ligase (EC 6.2.1.30). Genes: paaK_2 (NCTC10485_02148, A0A3S4RSK9)
  2-phenylacetate + ATP + CoA = phenylacetyl-CoA + AMP + diphosphate [RHEA:20956]
